One subsystem of Gut microbiome atlas model msp_0239, a genome-scale metabolic model of Sutterellaceae bacterium 4NBBH2 (metagenomic species pangenome msp_0239): 9 reactions.
The model file names no subsystems; reactions are grouped by the subsystem or pathway that their identifiers have in BiGG, VMH, KEGG or MetaCyc, so a group may be only a fragment of its pathway.

1. Glycerol:NAD+ oxidoreductase, EC 1.1.1.1, 1.1.1.2, 1.1.1.21, 1.1.1.72
   NADH + H+ + D-Glyceraldehyde → NAD + Glycerol  (cytosol)

2. Glycerol:NADP+ oxidoreductase, EC 1.1.1.1, 1.1.1.2, 1.1.1.21, 1.1.1.72
   NADPH + H+ + D-Glyceraldehyde → NADP + Glycerol  (cytosol)

3. D-Glyceraldehyde:NAD+ oxidoreductase, EC 1.2.1.3
   H2O + NAD + D-Glyceraldehyde → NADH + 2 H+ + Glycerate  (cytosol)

4. acyl-CoA:sn-glycerol-3-phosphate 1-O-acyltransferase, EC 2.3.1.15
   Glycerol-3-phosphate + Acyl-CoA → CoA + 1-Acyl-sn-glycerol 3-phosphate  (cytosol)

5. 1-acylglycerol-3-phosphate O-acyltransferase, EC 2.3.1.51
   1-Acyl-sn-glycerol 3-phosphate + Acyl-CoA → CoA + 1,2-diacyl-sn-glycerol 3-phosphate  (cytosol)

6. Phosphatidylglycerol:membrane-derived-oligosaccharide-D-glucose, EC 2.7.8.20
   Phosphatidylglycerol + Diglucosyl-diacylglycerol ⇌ 1,2-Diacyl-sn-glycerol + Glycerophosphoglycoglycerolipid  (cytosol)

7. ATP:1,2-diacylglycerol 3-phosphotransferase, EC 2.7.1.107
   ATP + 1,2-Diacyl-sn-glycerol → ADP + 1,2-diacyl-sn-glycerol 3-phosphate  (cytosol)

8. 1,2-Diacyl-sn-glycerol acylhydrolase, EC 3.1.1.3, 3.1.1.79
   H2O + 1,2-Diacyl-sn-glycerol → Carboxylic acid + H+ + Glyceride  (cytosol)

9. UDPglucose:1,2-diacylglycerol 3-D-glucosyltransferase, EC 2.4.1.157
   UDP-glucose + 1,2-Diacyl-sn-glycerol ⇌ UDP + Glcbeta1->3acyl2Gro  (cytosol)

Subsystem: Glycerolipid metabolism